One subsystem of EMBL GEMs Lutimaribacter saemankumensis DSM 28010, a genome-scale metabolic model of Lutimaribacter saemankumensis DSM 28010: 11 reactions and 14 genes.
The model file names no subsystems; reactions are grouped by the subsystem or pathway that their identifiers have in BiGG, VMH, KEGG or MetaCyc, so a group may be only a fragment of its pathway.

1. Acetate kinase, EC 2.7.2.15
   Acetate + ATP ⇌ Acetyl phosphate + ADP  (cytosol)
   Genes: WP_090029668.1

2. Phosphotransacetylase, EC 2.3.1.8
   Acetyl-CoA + Phosphate ⇌ Acetyl phosphate + CoA  (cytosol)
   Genes: WP_090027949.1 or WP_090029667.1

3. Acetyl-CoA synthetase, EC 6.2.1.1
   Acetate + ATP + CoA → Acetyl-CoA + AMP + Diphosphate  (cytosol)
   Genes: WP_090026504.1 or WP_090028706.1 or WP_090030559.1 or (WP_090026602.1 and WP_090030559.1)

4. Aldose reductase (acetol)
   Acetol + H+ + NADPH → (S)-Propane-1,2-diol + NADP+  (cytosol)

5. Lactate racemase, EC 5.1.2.1
   L-Lactate ⇌ D-Lactate  (cytosol)

6. D-Lactaldehyde NAD+ oxidoreductase (glutathione-formylating)
   Reduced glutathione + D-Lactaldehyde + NAD+ ⇌ H+ + (R)-S-Lactoylglutathione + NADH  (cytosol)
   Genes: WP_090029297.1

7. Oxaloacetate decarboxylase, EC 4.1.1.3
   H+ + Oxaloacetate → CO2 + Pyruvate  (cytosol)
   Genes: WP_090030052.1

8. Pyruvate flavodoxin oxidoreductase, EC 1.2.7.-, 1.2.7.1
   CoA + H+ + Pyruvate + Flavodoxin (oxidized) - obsolete → Acetyl-CoA + CO2 + Flavodoxin (reduced) - obsolete  (cytosol)
   Genes: WP_090027319.1 and WP_090028106.1

9. Pyruvate decarboxylase, EC 4.1.1.1
   H+ + Pyruvate → Acetaldehyde + CO2  (cytosol)
   Genes: WP_090029452.1

10. Alcohol dehydrogenase  reverse rxn  acetaldehyde   ethanol, EC 1.1.1.71
   Acetaldehyde + H+ + NADH → Ethanol + NAD+  (cytosol)
   Genes: WP_090029304.1

11. Alcohol dehydrogenase (ethanol), EC 1.1.1.71
   Ethanol + NAD+ ⇌ Acetaldehyde + H+ + NADH  (cytosol)
   Genes: WP_090027323.1 or WP_090029297.1 or WP_090029304.1

Genes: WP_090029668.1, WP_090026504.1, WP_090028706.1, WP_090030559.1, WP_090026602.1, WP_090029304.1, WP_090027323.1, WP_090029297.1, WP_090030052.1, WP_090027319.1, WP_090028106.1, WP_090027949.1, WP_090029667.1, WP_090029452.1

Subsystem: Pyruvate metabolism